Organism: Prunus persica
Source: PlantRegMap
Method: promoter scan with the factor's binding motif, no further support

Genes with the motif in their promoter (130):
Prupe.1G030800, Prupe.1G080200, Prupe.1G117600, Prupe.1G121200, Prupe.1G189900, Prupe.1G196800, Prupe.1G197200, Prupe.1G219500, Prupe.1G265300, Prupe.1G268300, Prupe.1G277000, Prupe.1G316800, Prupe.1G317500, Prupe.1G324100, Prupe.1G324200, Prupe.1G334000, Prupe.1G348700, Prupe.1G348800, Prupe.1G357600, Prupe.1G380300, Prupe.1G400200, Prupe.1G411600, Prupe.1G426800, Prupe.1G434500, Prupe.1G447600,
Prupe.1G447700, Prupe.1G475100, Prupe.1G475800, Prupe.1G476500, Prupe.1G478900, Prupe.1G490200, Prupe.1G490300, Prupe.1G502300, Prupe.1G502400, Prupe.1G507200, Prupe.1G542600, Prupe.1G561500, Prupe.1G565900, Prupe.2G011300, Prupe.2G017200, Prupe.2G057000, Prupe.2G061500, Prupe.2G063500, Prupe.2G075700, Prupe.2G110400, Prupe.2G130100, Prupe.2G130700, Prupe.2G136100, Prupe.2G148000, Prupe.2G151600,
Prupe.2G179800, Prupe.2G198900, Prupe.2G203700, Prupe.2G226300, Prupe.2G282600, Prupe.2G292300, Prupe.2G296200, Prupe.2G304300, Prupe.2G310000, Prupe.2G317700, Prupe.3G010900, Prupe.3G027500, Prupe.3G067500, Prupe.3G080800, Prupe.3G158300, Prupe.3G158400, Prupe.3G214000, Prupe.3G289400, Prupe.4G074200, Prupe.4G074300, Prupe.4G086300, Prupe.4G087300, Prupe.4G104900, Prupe.4G212400, Prupe.4G251100,
Prupe.5G071700, Prupe.5G090600, Prupe.5G163800, Prupe.5G206800, Prupe.5G207700, Prupe.5G207800, Prupe.6G040900, Prupe.6G086500, Prupe.6G092500, Prupe.6G098000, Prupe.6G107600, Prupe.6G127700, Prupe.6G130000, Prupe.6G157100, Prupe.6G215700, Prupe.6G225400, Prupe.6G255100, Prupe.6G292900, Prupe.6G293100, Prupe.6G315800, Prupe.7G018200, Prupe.7G046500, Prupe.7G056800, Prupe.7G082000, Prupe.7G097700,
Prupe.7G111200, Prupe.7G125300, Prupe.7G169000, Prupe.7G174700, Prupe.7G178500, Prupe.7G221300, Prupe.7G244100, Prupe.7G255500, Prupe.8G003300, Prupe.8G018300, Prupe.8G048100, Prupe.8G080900, Prupe.8G083900, Prupe.8G093700, Prupe.8G095300, Prupe.8G109700, Prupe.8G109800, Prupe.8G110600, Prupe.8G112500, Prupe.8G122100, Prupe.8G125500, Prupe.8G140300, Prupe.8G155300, Prupe.8G186100, Prupe.8G189500,
Prupe.8G197500, Prupe.8G251900, Prupe.8G264600, Prupe.8G266700, Prupe.I005300

Regulon: Prupe.2G200400 targets
